Degradation of flavonoids - Vibrio splendidus
KEGG pathway vsl00946
Organism: Vibrio splendidus (Prokaryotes > Bacteria > other Gammaproteobacteria > Vibrio)
Projected from a reference pathway through KEGG orthologs, so not all of it need apply to this organism.
Class: Metabolism > Biosynthesis of other secondary metabolites

[Reactions]
  Daidzin => Daidzein. Daidzin + H2O <=> Daidzein + beta-D-Glucose (R13051, EC 3.2.1.21). Catalysed by beta-glucosidase: LTQ54_17530.
  Genistin => Genistein. Genistin + H2O <=> Genistein + beta-D-Glucose (R13052, EC 3.2.1.21). Catalysed by beta-glucosidase: LTQ54_17530.
  Isoquercitrin => Quercetin. Isoquercitrin + H2O <=> Quercetin + beta-D-Glucose (R13065, EC 3.2.1.21). Catalysed by beta-glucosidase: LTQ54_17530.
  Naringenin 7-O-beta-D-glucoside => Naringenin. Naringenin 7-O-beta-D-glucoside + H2O <=> Naringenin + beta-D-Glucose (R13081, EC 3.2.1.21). Catalysed by beta-glucosidase: LTQ54_17530.
